Organism: Pedosphaera parvula Ellin514. Proteins placed by automatic annotation (unreviewed entries).

Sub-pathway: protoheme from protoporphyrin-IX
Step 1 of 1: protoporphyrin ferrochelatase (EC 4.98.1.1); coproporphyrin ferrochelatase (EC 4.99.1.9). Genes: hemH (Cflav_PD5715, B9XAP5)
  heme b + 2 H(+) = protoporphyrin IX + Fe(2+) [RHEA:22584]
  Fe-coproporphyrin III + 2 H(+) = coproporphyrin III + Fe(2+) [RHEA:49572]

Pathway: protoheme biosynthesis (porphyrin-containing compound metabolism) in Pedosphaera parvula Ellin514.
